# Neuroactive ligand-receptor interaction - Ctenocephalides felis (cat flea)
KEGG pathway cfel04080
Organism: Ctenocephalides felis (cat flea) (Eukaryotes > Animals > Insects > other Insecta)
The steps and any description are KEGG's general ones. This genome's genes are matched to them by orthology.
Class: Environmental Information Processing > Signaling molecules and interaction

[Interactions and regulation (reference wiring, genes placed by orthology)]
- Acetylcholine activates mAChR-B group (mAChR-B, 113377466 [CHRM3], 113381263 [CHRM3], 113387867 [CHRMN], 113388062 [CHRMN]).
- Dopamine activates Dop1R1/113364020 [DRD2]/113377172 [DRD1N].
- Calcitonin activates 113370336 [CALCRL]/113371693 [CALCRL].
- N-Acetylaspartylglutamate activates Nmdar1/Nmdar2.
- 4-Aminobutanoate activates Rdl/113373397 [GABRA]/113373398 [GABRA].
- Serotonin activates 113367006 [HTR1]/113386996 [HTR1]/5-HT7.
- L-Glutamate activates Nmdar1/Nmdar2/113378426 [GRIA3].
- L-Aspartate activates Nmdar1/Nmdar2/113378426 [GRIA3].
- L-Cysteate activates Nmdar1/Nmdar2/113378426 [GRIA3].
- L-Homocysteic acid activates Nmdar1/Nmdar2/113378426 [GRIA3].
- Bombesin activates 113375835 [BRS3]/113375847 [BRS3].
- 4-Aminobutanoate activates GABA-B-R1 group (GABA-B-R1, 113376333 [GABBR], 113376337 [GABBR], 113377265 [GABBR], 113381269 [GABBR]).
- Progesterone activates 113366542 [PGRMC1_2]/113368469 [PGRMC1_2].
- Progesterone activates 113366542 [PGRMC1_2]/113368469 [PGRMC1_2].

[Genes]
- 113377466: muscarinic acetylcholine receptor DM1-like [K04131]
- 113381263: LOW QUALITY PROTEIN: muscarinic acetylcholine receptor DM1-like [K04131]
- mAChR-B (113383373): muscarinic acetylcholine receptor gar-2 [K04131]
- 113387867: histamine H2 receptor-like [K04134]
- 113388062: histamine H2 receptor-like [K04134]
- Dop1R1 (113377087): dopamine receptor 1 [K04144]
- 113364020: dopamine D2-like receptor [K04145]
- 113377172: dopamine receptor 2-like [K04148]
- 113367006: 5-hydroxytryptamine receptor-like [K04153]
- 113386996: 5-hydroxytryptamine receptor 2A-like isoform X1 [K04153]
- 5-HT7 (113363909): 5-hydroxytryptamine receptor 1 [K04163]
- 113375835: neuropeptide CCHamide-1 receptor [K04170]
- 113375847: neuropeptide CCHamide-2 receptor-like [K04170]
- 113375928: neuropeptides capa receptor-like [K05052]
- 113389793: pyrokinin-1 receptor-like [K05052]
- 113389796: pyrokinin-1 receptor-like [K05052]
- 113389797: pyrokinin-1 receptor-like [K05052]
- TkR99D (113375134): tachykinin-like peptides receptor 99D [K04224]
- 113389226: tachykinin-like peptides receptor 86C [K04224]
- 113389229: tachykinin-like peptides receptor 86C [K04224]
- 113363339: chymotrypsin-1-like [K01312; EC 3.4.21.4]
- 113363968: trypsin 5G1-like [K01312; EC 3.4.21.4]
- 113364148: chymotrypsin-2-like isoform X1 [K01312; EC 3.4.21.4]
- 113373741: trypsin-2-like [K01312; EC 3.4.21.4]
- 113375045: trypsin-7-like [K01312; EC 3.4.21.4]
- 113376331: trypsin-7-like [K01312; EC 3.4.21.4]
- 113376985: LOW QUALITY PROTEIN: vitellin-degrading protease-like [K01312; EC 3.4.21.4]
- 113377248: trypsin-4-like [K01312; EC 3.4.21.4]
- 113378833: trypsin-7-like [K01312; EC 3.4.21.4]
- 113381087: trypsin-2-like [K01312; EC 3.4.21.4]
- 113381612: trypsin 5G1-like [K01312; EC 3.4.21.4]
- 113387762: trypsin-like [K01312; EC 3.4.21.4]
- 113388090: trypsin 5G1-like [K01312; EC 3.4.21.4]
- 113390956: trypsin-7-like [K01312; EC 3.4.21.4]
- 113366886: thyrostimulin alpha-2 subunit-like [K25483]
- 113366887: thyrostimulin alpha-2 subunit-like [K25483]
- Gpb5 (113386267): LOW QUALITY PROTEIN: thyrostimulin beta-5 subunit [K25484]
- 113370336: calcitonin gene-related peptide type 1 receptor-like [K04577]
- 113371693: calcitonin gene-related peptide type 1 receptor-like [K04577]
- 113364174: diuretic hormone receptor-like [K04578]
- GABA-B-R1 (113372312): gamma-aminobutyric acid type B receptor subunit 1 [K04615]
- 113376333: gamma-aminobutyric acid type B receptor subunit 2-like [K04615]
- 113376337: LOW QUALITY PROTEIN: gamma-aminobutyric acid type B receptor subunit 2-like [K04615]
- 113377265: gamma-aminobutyric acid type B receptor subunit 2-like [K04615]
- 113381269: LOW QUALITY PROTEIN: gamma-aminobutyric acid type B receptor subunit 2-like [K04615]
- Nmdar1 (113384764): glutamate [NMDA] receptor subunit 1 [K05208]
- Nmdar2 (113368485): glutamate receptor ionotropic, NMDA 2B isoform X1 [K05210]
- 113373397: gamma-aminobutyric acid receptor alpha-like [K05175]
- 113373398: LOW QUALITY PROTEIN: gamma-aminobutyric acid receptor alpha-like [K05175]
- Rdl (113378428): gamma-aminobutyric acid receptor subunit beta isoform X1 [K05181]
- 113378426: glutamate receptor 1-like [K05199]
- 113366542: membrane-associated progesterone receptor component 1-like [K17278]
- 113368469: membrane-associated progesterone receptor component 1-like [K17278]
- 113367062: gonadotropin-releasing hormone receptor-like [K28251]
